N(7)-methylguanine-tRNA biosynthesis in Paracoccus alkanivorans

Class: tRNA modification. Proteins placed by automatic annotation (unreviewed entries).

Member: tRNA (guanine(46)-N(7))-methyltransferase (EC 2.1.1.33). Genes: trmB (C9E81_15240, A0A3M0M8D6)
  guanosine(46) in tRNA + S-adenosyl-L-methionine = N(7)-methylguanosine(46) in tRNA + S-adenosyl-L-homocysteine [RHEA:42708]
